AGORA2 Cutibacterium acnes PA 15 2 L1, a genome-scale metabolic model of Cutibacterium acnes PA 15 2 L1: subsystems with one or two reactions

Butanoate metabolism
- crotonoyl-CoA(4-) + H+ + NADH <-> Butanoyl-CoA + NAD+ in the cytosol. acyl-CoA dehydrogenase (butanoyl-CoA) (EC 1.3.8.1), encoded by Cutibacterium_acnes_PA_15_2_L1__.RAST.CDS.2310.
- (R)-Acetoin + CoA + NAD+ <-> Acetaldehyde + Acetyl-CoA + H+ + NADH in the cytosol. acetoin dehydrogenase complex (EC 2.3.1.190), no gene assigned.

Fatty acid oxidation
- acyl carrier protein + Acetyl-CoA <-> Acetyl-ACP + CoA in the cytosol. Acetyl Coenzyme A Acp Transacylase (EC 2.3.1.38), encoded by Cutibacterium_acnes_PA_15_2_L1__.RAST.CDS.1052 and (Cutibacterium_acnes_PA_15_2_L1__.RAST.CDS.1050 or Cutibacterium_acnes_PA_15_2_L1__.RAST.CDS.2420).
- acyl carrier protein + Malonyl-CoA <-> CoA + Malonyl-[acyl-carrier protein] in the cytosol. Malonyl Coenzyme A-Acp Transacylase (EC 2.3.1.85), encoded by Cutibacterium_acnes_PA_15_2_L1__.RAST.CDS.2408 or Cutibacterium_acnes_PA_15_2_L1__.RAST.CDS.1053.

Plant polysaccharide degradation
- Arabinotriose + 2 H2O -> 3 L-arabinose in the extracellular space. arabinotriose arabinosidase (EC 3.2.1.55), encoded by Cutibacterium_acnes_PA_15_2_L1__.RAST.CDS.2438.

Nucleotide sugar metabolism
- dTTP + D-Glucose 1-phosphate + H+ -> dTDP-glucose(2-) + Diphosphate in the cytosol. Glucose-1-Phosphate Thymidylyltransferase (EC 2.7.7.24), encoded by Cutibacterium_acnes_PA_15_2_L1__.RAST.CDS.2392.

tRNA Charging
- L-Glutamyl-tRNA(Glu) + H+ + NADPH -> L-Glutamate 1-semialdehyde + NADP+ + tRNA (Glu) in the cytosol. glutamyl-tRNA reductase (EC 1.2.1.70), encoded by Cutibacterium_acnes_PA_15_2_L1__.RAST.CDS.362.
- ATP + L-glutamate + tRNA (Glu) -> AMP + L-Glutamyl-tRNA(Glu) + Diphosphate in the cytosol. Glutamyl-tRNA synthetase (EC 6.1.1.17), encoded by Cutibacterium_acnes_PA_15_2_L1__.RAST.CDS.1953.

Tetrahydrobiopterin metabolism
- GTP + H2O -> 7,8-dihydroneopterin 3-triphosphate(4-) + Formate + H+ in the cytosol. GTP Cyclohydrolase I (EC 3.5.4.16), encoded by Cutibacterium_acnes_PA_15_2_L1__.RAST.CDS.320.

Miscellaneous
- CO2 + H2O <-> H+ + Bicarbonate in the cytosol. Carboxylic Acid Dissociation (EC 4.2.1.1), no gene assigned.

Squalene and cholesterol synthesis
- Isopentenyl diphosphate <-> Dimethylallyl diphosphate in the cytosol. Isopentenyl-Diphosphate D-Isomerase (EC 5.3.3.2), encoded by Cutibacterium_acnes_PA_15_2_L1__.RAST.CDS.2200.

Nitrogen metabolism
- Menaquinol 8 [cytosol] + 2 Nitric oxide [extracellular space] <-> H2O [extracellular space] + Menaquinone 8 [cytosol] + Nitrous oxide [extracellular space]. Nitrous-oxide:(acceptor) oxidoreductase (NO-forming) (EC 1.7.2.5), encoded by Cutibacterium_acnes_PA_15_2_L1__.RAST.CDS.2065.

Oxidative phosphorylation
- H2O + Diphosphate -> H+ + 2 phosphate in the cytosol. Inorganic Diphosphatase (EC 3.6.1.1), encoded by Cutibacterium_acnes_PA_15_2_L1__.RAST.CDS.315.

Others
- NADP+ + Protein dithiol <-> H+ + NADPH + Protein disulfide in the cytosol. NADPH protein-disulfide oxidoreductase, encoded by Cutibacterium_acnes_PA_15_2_L1__.RAST.CDS.2167 or Cutibacterium_acnes_PA_15_2_L1__.RAST.CDS.2362 or Cutibacterium_acnes_PA_15_2_L1__.RAST.CDS.1951 or Cutibacterium_acnes_PA_15_2_L1__.RAST.CDS.1717 or Cutibacterium_acnes_PA_15_2_L1__.RAST.CDS.1863 or Cutibacterium_acnes_PA_15_2_L1__.RAST.CDS.1622 or Cutibacterium_acnes_PA_15_2_L1__.RAST.CDS.498 or Cutibacterium_acnes_PA_15_2_L1__.RAST.CDS.2157 or Cutibacterium_acnes_PA_15_2_L1__.RAST.CDS.856 or Cutibacterium_acnes_PA_15_2_L1__.RAST.CDS.1595.
- H2O + Peptide-L-methionine + Oxidized thioredoxin <-> Peptide-L-methionine (R)-S-oxide + Reduced thioredoxin in the cytosol. Peptide-methionine thioredoxin-disulfide S-oxidoreductase, encoded by Cutibacterium_acnes_PA_15_2_L1__.RAST.CDS.1134.

ROS detoxification
- Hydrogen peroxide + Reduced thioredoxin -> 2 H2O + Oxidized thioredoxin in the cytosol. hydrogen peroxide reductase (thioredoxin) (EC 1.11.1.7), encoded by Cutibacterium_acnes_PA_15_2_L1__.RAST.CDS.2444 or Cutibacterium_acnes_PA_15_2_L1__.RAST.CDS.540.
- 2 Hydrogen peroxide -> 2 H2O + O2 in the cytosol. Hydrogen-Peroxide:Hydrogen-Peroxide Oxidoreductase Ec:1.11.1.6, encoded by Cutibacterium_acnes_PA_15_2_L1__.RAST.CDS.106.

Sulfur metabolism
- H+ + NADPH + Oxidized thioredoxin <-> NADP+ + Reduced thioredoxin in the cytosol. Thioredoxin reductase (EC 1.8.1.9), encoded by Cutibacterium_acnes_PA_15_2_L1__.RAST.CDS.2439.

Bile acid synthesis
- ATP + Ammonium + Xanthosine 5-phosphate -> AMP + GMP + 2 H+ + Diphosphate in the cytosol. Xanthosine-5-Phosphate:Ammonia Ligase (AMP-Forming) (EC 6.3.4.1), no gene assigned.